AMP biosynthesis via de novo pathway in Streptomyces nigrescens

Class: Purine metabolism. Proteins placed by automatic annotation (unreviewed entries).

Sub-pathway: AMP from IMP
Step 1 of 2: adenylosuccinate synthase (EC 6.3.4.4). Genes: purA (Sliba_41650, A0A640TLA5)
  IMP + L-aspartate + GTP = N(6)-(1,2-dicarboxyethyl)-AMP + GDP + phosphate + 2 H(+) [RHEA:15753]
Step 2 of 2: adenylosuccinate lyase (EC 4.3.2.2). Genes: purB (Sliba_07630, A0A640TAU6)
  N(6)-(1,2-dicarboxyethyl)-AMP = fumarate + AMP [RHEA:16853]
  (2S)-2-[5-amino-1-(5-phospho-beta-D-ribosyl)imidazole-4-carboxamido]succinate = 5-amino-1-(5-phospho-beta-D-ribosyl)imidazole-4-carboxamide + fumarate [RHEA:23920]
